Organism: Legionella nautarum. Proteins placed by automatic annotation (unreviewed entries).

Member: preQ1 synthase (EC 1.7.1.13). Genes: queF (Lnau_2082, A0A0W0WN97), queF (Lnau_0920, A0A0W0WUE1)
  7-aminomethyl-7-carbaguanine + 2 NADP(+) = 7-cyano-7-carbaguanine + 2 NADPH + 3 H(+) [RHEA:13409]
Member: S-adenosylmethionine:tRNA ribosyltransferase-isomerase (EC 2.4.99.17). Genes: queA (Lnau_0781, A0A0W0WU20)
  7-aminomethyl-7-carbaguanosine(34) in tRNA + S-adenosyl-L-methionine = epoxyqueuosine(34) in tRNA + adenine + L-methionine + 2 H(+) [RHEA:32155]
Member: epoxyqueuosine reductase (EC 1.17.99.6). Genes: queH (Lnau_2952, A0A0W0WLV0)
  epoxyqueuosine(34) in tRNA + AH2 = queuosine(34) in tRNA + A + H2O [RHEA:32159]

Pathway: tRNA-queuosine biosynthesis (trna modification) in Legionella nautarum.
